One subsystem of AGORA2 Parabacteroides distasonis ERR1022462, a genome-scale metabolic model of Parabacteroides distasonis ERR1022462, version 2.01: 5 reactions and 10 genes.
Reactions are grouped by the subsystem they have in other AGORA2 strains.

1. 8-amino-7-oxononanoate synthase, EC 2.3.1.47
   L-alanine + H+ + Pimeloyl-CoA <-> 8-Amino-7-oxononanoate + CO2 + CoA  (cytoplasm)
   Genes: ERR1022462.contigs.RAST.CDS.733 or ERR1022462.contigs.RAST.CDS.327 or ERR1022462.contigs.RAST.CDS.777

2. adenosylmethionine-8-amino-7-oxononanoate transaminase, EC 2.6.1.62
   8-Amino-7-oxononanoate + S-Adenosyl-L-methionine <-> S-Adenosyl-4-methylthio-2-oxobutanoate + 7,8-Diaminononanoate  (cytoplasm)
   Genes: ERR1022462.contigs.RAST.CDS.776

3. dethiobiotin synthase, EC 6.3.3.3
   ATP + CO2 + 7,8-Diaminononanoate -> ADP + Dethiobiotin + 3 H+ + phosphate  (cytoplasm)
   Genes: ERR1022462.contigs.RAST.CDS.780

4. Biotin synthase, EC 2.8.1.6
   S-Adenosyl-L-methionine + Dethiobiotin + Sulfur -> Biotin + 5-Deoxyadenosine + H+ + L-methionine  (cytoplasm)
   Genes: ERR1022462.contigs.RAST.CDS.775

5. biotin-carboxyl-carrier-protein:carbon-dioxide ligase (ADP-forming)
   Holocarboxylase (biotin covalent bound to Lys residue of apoC) + ATP + Bicarbonate -> ADP + Carboxybiotin-carboxyl-carrier protein + H+ + phosphate  (cytoplasm)
   Genes: (ERR1022462.contigs.RAST.CDS.2965 or ERR1022462.contigs.RAST.CDS.539) and unknown gene and (ERR1022462.contigs.RAST.CDS.2964 or ERR1022462.contigs.RAST.CDS.538) and unknown gene

Subsystem: Biotin metabolism